RNA degradation - Flavobacterium panici
KEGG pathway fpb03018
Organism: Flavobacterium panici (Prokaryotes > Bacteria > Bacteroidota > Flavobacterium)
Genes are placed on KEGG's reference pathway by orthology. The organism may not use every step.
Class: Genetic Information Processing > Folding, sorting and degradation

The correct processing, quality control and turnover of cellular RNA molecules are critical to many aspects in the expression of genetic information. In eukaryotes, two major pathways of mRNA decay exist and both pathways are initiated by poly(A) shortening of the mRNA. In the 5' to 3' pathway, this is followed by decapping which then permits the 5' to 3' exonucleolytic degradation of transcripts. In the 3' to 5' pathway, the exosome, a large multisubunit complex, plays a key role. The exosome exists in archaeal cells, too. In bacteria, endoribonuclease E, a key enzyme involved in RNA decay and processing, organizes a protein complex called degradosome. RNase E or R interacts with the phosphate-dependent exoribonuclease polynucleotide phosphorylase, DEAD-box helicases, and additional factors in the RNA-degrading complex.

[Genes]
  eno (NLJ00_02090): phosphopyruvate hydratase [K01689; EC 4.2.1.11]
  NLJ00_07635: polyribonucleotide nucleotidyltransferase [K00962; EC 2.7.7.8]
  NLJ00_22045: DEAD/DEAH box helicase [K11927; EC 5.6.2.7]
  NLJ00_13145: DEAD/DEAH box helicase [K11927; EC 5.6.2.7]
  rnr (NLJ00_05480): ribonuclease R [K12573; EC 3.1.13.1]
  NLJ00_13985: DEAD/DEAH box helicase [K05592; EC 5.6.2.7]
  NLJ00_12900: DEAD/DEAH box helicase [K05592; EC 5.6.2.7]
  recQ (NLJ00_18755): DNA helicase RecQ [K03654; EC 5.6.2.4]
  NLJ00_00735: RecQ family ATP-dependent DNA helicase [K03654; EC 5.6.2.4]
  recQ (NLJ00_01720): DNA helicase RecQ [K03654; EC 5.6.2.4]
  NLJ00_10185: RecQ family ATP-dependent DNA helicase [K03654; EC 5.6.2.4]
  rho (NLJ00_22825): transcription termination factor Rho [K03628]
  rny (NLJ00_00660): ribonuclease Y [K18682; EC 3.1.-.-]
  pfkA (NLJ00_22135): 6-phosphofructokinase [K00850; EC 2.7.1.11]
  dnaK (NLJ00_14100): molecular chaperone DnaK [K04043]
  groL (NLJ00_09740): chaperonin GroEL [K04077; EC 5.6.1.7]
  ppk1 (NLJ00_16870): polyphosphate kinase 1 [K00937; EC 2.7.4.1]
  ppk1 (NLJ00_21830): polyphosphate kinase 1 [K00937; EC 2.7.4.1]
